A KEGG organism pathway
Organism: Spiractinospora alimapuensis (Prokaryotes > Bacteria > Actinomycetota > Spiractinospora)
Derived from the reference map by orthology, which does not show that the pathway is active here.

## Reaction sequence 1
1. 5-Phospho-alpha-D-ribose 1-diphosphate + L-Glutamine => 5-Phosphoribosylamine. 5-Phosphoribosylamine + Diphosphate + L-Glutamate <=> L-Glutamine + 5-Phospho-alpha-D-ribose 1-diphosphate + H2O (R01072, EC 2.4.2.14). Catalysed by amidophosphoribosyltransferase: J4H86_17070.
2. 5-Phosphoribosylamine => 5'-Phosphoribosylglycinamide. ATP + 5-Phosphoribosylamine + Glycine <=> ADP + Orthophosphate + 5'-Phosphoribosylglycinamide (R04144, EC 6.3.4.13). Catalysed by phosphoribosylamine---glycine ligase: purD (J4H86_15195).
3. 5'-Phosphoribosylglycinamide => 5'-Phosphoribosyl-N-formylglycinamide. 10-Formyltetrahydrofolate + 5'-Phosphoribosylglycinamide <=> Tetrahydrofolate + 5'-Phosphoribosyl-N-formylglycinamide (R04325, EC 2.1.2.2). Catalysed by phosphoribosylglycinamide formyltransferase 1: J4H86_20150.
4. 5'-Phosphoribosyl-N-formylglycinamide => 2-(Formamido)-N1-(5'-phosphoribosyl)acetamidine. ATP + 5'-Phosphoribosyl-N-formylglycinamide + L-Glutamine + H2O <=> ADP + Orthophosphate + 2-(Formamido)-N1-(5'-phosphoribosyl)acetamidine + L-Glutamate (R04463, EC 6.3.5.3). Catalysed by phosphoribosylformylglycinamidine synthase subunit PurS: purS (J4H86_15740); phosphoribosylformylglycinamidine synthase subunit PurQ / glutaminase: purQ (J4H86_15730); phosphoribosylformylglycinamidine synthase subunit PurL: purL (J4H86_15720).
5. 2-(Formamido)-N1-(5'-phosphoribosyl)acetamidine => Aminoimidazole ribotide. ATP + 2-(Formamido)-N1-(5'-phosphoribosyl)acetamidine <=> ADP + Orthophosphate + Aminoimidazole ribotide (R04208, EC 6.3.3.1). Catalysed by phosphoribosylformylglycinamidine cyclo-ligase: J4H86_17065.
6. Aminoimidazole ribotide => 5-Carboxyamino-1-(5-phospho-D-ribosyl)imidazole. ATP + Aminoimidazole ribotide + HCO3- <=> ADP + Orthophosphate + 5-Carboxyamino-1-(5-phospho-D-ribosyl)imidazole (R07404, EC 6.3.4.18). Catalysed by 5-(carboxyamino)imidazole ribonucleotide synthase: J4H86_20330.
7. 5-Carboxyamino-1-(5-phospho-D-ribosyl)imidazole <=> 1-(5-Phospho-D-ribosyl)-5-amino-4-imidazolecarboxylate (R07405, EC 5.4.99.18). Catalysed by 5-(carboxyamino)imidazole ribonucleotide mutase: purE (J4H86_20335).
8. 1-(5-Phospho-D-ribosyl)-5-amino-4-imidazolecarboxylate <=> 1-(5'-Phosphoribosyl)-5-amino-4-(N-succinocarboxamide)-imidazole. ATP + 1-(5-Phospho-D-ribosyl)-5-amino-4-imidazolecarboxylate + L-Aspartate <=> ADP + Orthophosphate + 1-(5'-Phosphoribosyl)-5-amino-4-(N-succinocarboxamide)-imidazole (R04591, EC 6.3.2.6). Catalysed by phosphoribosylaminoimidazole-succinocarboxamide synthase: J4H86_16775.
9. 1-(5'-Phosphoribosyl)-5-amino-4-(N-succinocarboxamide)-imidazole <=> 1-(5'-Phosphoribosyl)-5-amino-4-imidazolecarboxamide. 1-(5'-Phosphoribosyl)-5-amino-4-(N-succinocarboxamide)-imidazole <=> Fumarate + 1-(5'-Phosphoribosyl)-5-amino-4-imidazolecarboxamide (R04559, EC 4.3.2.2). Catalysed by adenylosuccinate lyase: J4H86_26385.
10. 1-(5'-Phosphoribosyl)-5-amino-4-imidazolecarboxamide => 1-(5'-Phosphoribosyl)-5-formamido-4-imidazolecarboxamide. 10-Formyltetrahydrofolate + 1-(5'-Phosphoribosyl)-5-amino-4-imidazolecarboxamide <=> Tetrahydrofolate + 1-(5'-Phosphoribosyl)-5-formamido-4-imidazolecarboxamide (R04560, EC 2.1.2.3). Catalysed by phosphoribosylaminoimidazolecarboxamide formyltransferase / IMP cyclohydrolase: purH (J4H86_20155).
11. 1-(5'-Phosphoribosyl)-5-formamido-4-imidazolecarboxamide <=> IMP. IMP + H2O <=> 1-(5'-Phosphoribosyl)-5-formamido-4-imidazolecarboxamide (R01127, EC 3.5.4.10). Catalysed by phosphoribosylaminoimidazolecarboxamide formyltransferase / IMP cyclohydrolase: purH.

## Reaction sequence 2
1. Xanthine => Urate. Xanthine + NAD+ + H2O <=> Urate + NADH + H+ (R02103, EC 1.17.1.4). Catalysed by xanthine dehydrogenase YagR molybdenum-binding subunit: J4H86_14635; xanthine dehydrogenase YagS FAD-binding subunit: J4H86_14630, J4H86_26740; xanthine dehydrogenase YagT iron-sulfur-binding subunit: J4H86_14625.
2. Urate => 5-Hydroxyisourate. Urate + Oxygen + H2O <=> 5-Hydroxyisourate + Hydrogen peroxide (R02106, EC 1.7.3.3). Catalysed by urate oxidase: pucL (J4H86_24115).
3. 5-Hydroxyisourate => 5-Hydroxy-2-oxo-4-ureido-2,5-dihydro-1H-imidazole-5-carboxylate. 5-Hydroxyisourate + H2O <=> 5-Hydroxy-2-oxo-4-ureido-2,5-dihydro-1H-imidazole-5-carboxylate (R06601, EC 3.5.2.17). Catalysed by 5-hydroxyisourate hydrolase: uraH (J4H86_24110).
4. 5-Hydroxy-2-oxo-4-ureido-2,5-dihydro-1H-imidazole-5-carboxylate => (S)-Allantoin. 5-Hydroxy-2-oxo-4-ureido-2,5-dihydro-1H-imidazole-5-carboxylate <=> (S)-Allantoin + CO2 (R06604, EC 4.1.1.97). Catalysed by 2-oxo-4-hydroxy-4-carboxy-5-ureidoimidazoline decarboxylase: uraD (J4H86_24105).
5. (S)-Allantoin <=> Allantoate. (S)-Allantoin + H2O <=> Allantoate (R02425, EC 3.5.2.5). Catalysed by allantoinase: allB (J4H86_24125).
6. Allantoate <=> Urea. Allantoate + H2O <=> (S)-Ureidoglycolate + Urea (R02422, EC 3.5.3.4). Catalysed by allantoicase: alc (J4H86_24085).

## Reaction sequence 3 (genes listed for only part of it)
1. AMP => IMP. Reaction R00181. No gene is listed for this step.
2. IMP => Inosine. IMP + H2O <=> Inosine + Orthophosphate (R01126, EC 3.1.3.5). Catalysed by 5'-nucleotidase: J4H86_00420.
3. From the substrate of step 1: AMP => Adenosine. AMP + H2O <=> Adenosine + Orthophosphate (R00183, EC 3.1.3.5). Catalysed by 5'-nucleotidase: J4H86_00420.
4. Adenosine => Inosine. Adenosine + H2O <=> Inosine + Ammonia (R01560, EC 3.5.4.4). Catalysed by adenosine deaminase: J4H86_09970, J4H86_19550, J4H86_20245; purine-nucleoside/S-methyl-5'-thioadenosine phosphorylase / adenosine deaminase: pgeF (J4H86_04880).
5. Inosine <=> Hypoxanthine. Inosine + Orthophosphate <=> Hypoxanthine + alpha-D-Ribose 1-phosphate (R01863, EC 2.4.2.1). Catalysed by purine-nucleoside phosphorylase: J4H86_08390, J4H86_20255; purine-nucleoside/S-methyl-5'-thioadenosine phosphorylase / adenosine deaminase: pgeF.
6. Hypoxanthine => Xanthine. Hypoxanthine + NAD+ + H2O <=> Xanthine + NADH + H+ (R01768, EC 1.17.1.4). Catalysed by xanthine dehydrogenase YagR molybdenum-binding subunit: J4H86_14635; xanthine dehydrogenase YagS FAD-binding subunit: J4H86_14630, J4H86_26740; xanthine dehydrogenase YagT iron-sulfur-binding subunit: J4H86_14625.
7. Xanthine => Urate. Reaction R02103 (J4H86_14635, J4H86_14630, J4H86_26740, J4H86_14625), as in step 1 of reaction sequence 2.

## Reaction sequence 4
1. IMP => Xanthosine 5'-phosphate. IMP + NAD+ + H2O <=> Xanthosine 5'-phosphate + NADH + H+ (R01130, EC 1.1.1.205). Catalysed by IMP dehydrogenase: guaB (J4H86_19955), J4H86_19960.
2. Xanthosine 5'-phosphate => GMP. ATP + Xanthosine 5'-phosphate + Ammonia <=> AMP + Diphosphate + GMP (R01230, EC 6.3.5.2). Catalysed by GMP synthase (glutamine-hydrolysing): guaA (J4H86_19980). Alternatively: ATP + Xanthosine 5'-phosphate + L-Glutamine + H2O <=> AMP + Diphosphate + GMP + L-Glutamate (R01231, EC 6.3.5.2). Catalysed by GMP synthase (glutamine-hydrolysing): guaA.
3. GMP <=> GDP. ATP + GMP <=> ADP + GDP (R00332, EC 2.7.4.8). Catalysed by guanylate kinase: gmk (J4H86_05290).
4. GDP <=> GTP. ATP + GDP <=> ADP + GTP (R00330, EC 2.7.4.6). Catalysed by nucleoside-diphosphate kinase: ndk (J4H86_24815).

## Reaction sequence 5
1. IMP => N6-(1,2-Dicarboxyethyl)-AMP. GTP + IMP + L-Aspartate <=> GDP + Orthophosphate + N6-(1,2-Dicarboxyethyl)-AMP (R01135, EC 6.3.4.4). Catalysed by adenylosuccinate synthase: J4H86_15190.
2. N6-(1,2-Dicarboxyethyl)-AMP => AMP. N6-(1,2-Dicarboxyethyl)-AMP <=> Fumarate + AMP (R01083, EC 4.3.2.2). Catalysed by adenylosuccinate lyase: J4H86_26385.
3. AMP <=> ADP. ATP + AMP <=> 2 ADP (R00127, EC 2.7.4.3). Catalysed by adenylate kinase: J4H86_19750.
4. ADP <=> ATP. ATP + NDP <=> ADP + Nucleoside triphosphate (R00331, EC 2.7.4.6). Catalysed by nucleoside-diphosphate kinase: ndk.

## Reaction sequence 6
1. ADP => dADP. dADP + Thioredoxin disulfide + H2O <=> Thioredoxin + ADP (R02017, EC 1.17.4.1). Catalysed by ribonucleoside-diphosphate reductase alpha chain: J4H86_10860, J4H86_25155; ribonucleoside-diphosphate reductase beta chain: J4H86_10865.
2. dADP <=> dATP. ATP + dADP <=> ADP + dATP (R01137, EC 2.7.4.6). Catalysed by nucleoside-diphosphate kinase: ndk.
3. New starting compound: GDP => dGDP. dGDP + Thioredoxin disulfide + H2O <=> GDP + Thioredoxin (R02019, EC 1.17.4.1). Catalysed by ribonucleoside-diphosphate reductase alpha chain: J4H86_10860, J4H86_25155; ribonucleoside-diphosphate reductase beta chain: J4H86_10865.
4. dGDP <=> dGTP. ATP + dGDP <=> ADP + dGTP (R01857, EC 2.7.4.6). Catalysed by nucleoside-diphosphate kinase: ndk.
5. New starting compound: CDP => dCDP. dCDP + Thioredoxin disulfide + H2O <=> Thioredoxin + CDP (R02024, EC 1.17.4.1). Catalysed by ribonucleoside-diphosphate reductase alpha chain: J4H86_10860, J4H86_25155; ribonucleoside-diphosphate reductase beta chain: J4H86_10865.
6. dCDP => dCTP. ATP + dCDP <=> ADP + dCTP (R02326, EC 2.7.4.6). Catalysed by nucleoside-diphosphate kinase: ndk.
7. New starting compound: UDP => dUDP. dUDP + Thioredoxin disulfide + H2O <=> Thioredoxin + UDP (R02018, EC 1.17.4.1). Catalysed by ribonucleoside-diphosphate reductase alpha chain: J4H86_10860, J4H86_25155; ribonucleoside-diphosphate reductase beta chain: J4H86_10865.
8. dUDP => dUTP. ATP + dUDP <=> ADP + dUTP (R02331, EC 2.7.4.6). Catalysed by nucleoside-diphosphate kinase: ndk.

## Reaction sequence 7 (genes listed for only part of it)
1. GMP => Guanosine. GMP + H2O <=> Guanosine + Orthophosphate (R01227, EC 3.1.3.5). Catalysed by 5'-nucleotidase: J4H86_00420.
2. Guanosine <=> Guanine. Guanosine + Orthophosphate <=> Guanine + alpha-D-Ribose 1-phosphate (R02147, EC 2.4.2.1). Catalysed by purine-nucleoside phosphorylase: J4H86_08390, J4H86_20255; purine-nucleoside/S-methyl-5'-thioadenosine phosphorylase / adenosine deaminase: pgeF.
3. Guanine => Xanthine. Reaction R01676. No gene is listed for this step.
4. Xanthine => Urate. Reaction R02103 (J4H86_14635, J4H86_14630, J4H86_26740, J4H86_14625), as in step 1 of reaction sequence 2.

## Further reactions
- D-Ribose 5-phosphate => 5-Phospho-alpha-D-ribose 1-diphosphate. ATP + D-Ribose 5-phosphate <=> AMP + 5-Phospho-alpha-D-ribose 1-diphosphate (R01049, EC 2.7.6.1). Catalysed by ribose-phosphate pyrophosphokinase: J4H86_21750.
- 1-(5'-Phosphoribosyl)-5-amino-4-imidazolecarboxamide <=> 5-Amino-4-imidazolecarboxyamide. 1-(5'-Phosphoribosyl)-5-amino-4-imidazolecarboxamide + Diphosphate <=> 5-Amino-4-imidazolecarboxyamide + 5-Phospho-alpha-D-ribose 1-diphosphate (R04378, EC 2.4.2.7). Catalysed by adenine phosphoribosyltransferase: J4H86_25610.
- Hypoxanthine => IMP. IMP + Diphosphate <=> Hypoxanthine + 5-Phospho-alpha-D-ribose 1-diphosphate (R01132, EC 2.4.2.8). Catalysed by hypoxanthine phosphoribosyltransferase: hpt (J4H86_19135).
- Adenine <=> Deoxyadenosine. Deoxyadenosine + Orthophosphate <=> Adenine + 2-Deoxy-D-ribose 1-phosphate (R02557, EC 2.4.2.1). Catalysed by purine-nucleoside phosphorylase: J4H86_08390, J4H86_20255.
- dAMP <=> dADP. ATP + dAMP <=> ADP + dADP (R01547, EC 2.7.4.3). Catalysed by adenylate kinase: J4H86_19750.
- dAMP <=> Deoxyadenosine. dAMP + H2O <=> Deoxyadenosine + Orthophosphate (R02088, EC 3.1.3.5). Catalysed by 5'-nucleotidase: J4H86_00420.
- Deoxyadenosine => Deoxyinosine. Deoxyadenosine + H2O <=> Deoxyinosine + Ammonia (R02556, EC 3.5.4.4). Catalysed by adenosine deaminase: J4H86_09970, J4H86_19550, J4H86_20245.
- Deoxyinosine <=> Hypoxanthine. Deoxyinosine + Orthophosphate <=> Hypoxanthine + 2-Deoxy-D-ribose 1-phosphate (R02748, EC 2.4.2.1). Catalysed by purine-nucleoside phosphorylase: J4H86_08390, J4H86_20255.
- AMP <=> Adenine. AMP + Diphosphate <=> Adenine + 5-Phospho-alpha-D-ribose 1-diphosphate (R00190, EC 2.4.2.7). Catalysed by adenine phosphoribosyltransferase: J4H86_25610.
- Adenosine <=> AMP. ATP + Adenosine <=> ADP + AMP (R00185, EC 2.7.1.20). Catalysed by adenosine kinase: J4H86_05555.
- Adenosine <=> Adenine. Adenosine + Orthophosphate <=> Adenine + alpha-D-Ribose 1-phosphate (R01561, EC 2.4.2.1). Catalysed by purine-nucleoside phosphorylase: J4H86_08390, J4H86_20255; purine-nucleoside/S-methyl-5'-thioadenosine phosphorylase / adenosine deaminase: pgeF.
- Xanthine => Xanthosine 5'-phosphate. Xanthosine 5'-phosphate + Diphosphate <=> Xanthine + 5-Phospho-alpha-D-ribose 1-diphosphate (R02142, EC 2.4.2.8). Catalysed by hypoxanthine phosphoribosyltransferase: hpt.
- Xanthosine 5'-phosphate => Xanthosine. Xanthosine 5'-phosphate + H2O <=> Xanthosine + Orthophosphate (R02719, EC 3.1.3.5). Catalysed by 5'-nucleotidase: J4H86_00420.
- Xanthosine <=> Xanthine. Xanthosine + Orthophosphate <=> Xanthine + alpha-D-Ribose 1-phosphate (R02297, EC 2.4.2.1). Catalysed by purine-nucleoside phosphorylase: J4H86_08390, J4H86_20255.
- (S)-Allantoin <=> (R)(-)-Allantoin (R03925, EC 5.1.99.3). Catalysed by allantoin racemase: J4H86_12975.
- (S)-Ureidoglycolate <=> Urea + Glyoxylate. (S)-Ureidoglycolate <=> Glyoxylate + Urea (R00776, EC 4.3.2.3). Catalysed by ureidoglycolate lyase: J4H86_21615.
- Urea => HCO3- + Ammonia. Urea + 2 H2O <=> HCO3- + 2 Ammonia (R13420, EC 3.5.1.5). Catalysed by urease subunit alpha: J4H86_25025; urease subunit beta: J4H86_25020; urease subunit gamma: J4H86_25015.
- Carbamoyl phosphate => HCO3- + Ammonia. ATP + Ammonia + HCO3- <=> ADP + Carbamoyl phosphate + H2O (R00150, EC 2.7.2.2). Catalysed by carbamate kinase: J4H86_08130.
- ADP => P1,P4-Bis(5'-adenosyl)tetraphosphate. ADP + ATP <=> Orthophosphate + P1,P4-Bis(5'-adenosyl)tetraphosphate (R00126, EC 2.7.7.53). Catalysed by ATP adenylyltransferase: J4H86_25560.
- ATP => 3',5'-Cyclic AMP. ATP <=> 3',5'-Cyclic AMP + Diphosphate (R00089, EC 4.6.1.1). Catalysed by adenylate cyclase: J4H86_20300.
- GMP => IMP. IMP + Ammonia + NADP+ <=> GMP + NADPH + H+ (R01134, EC 1.7.1.7). Catalysed by GMP reductase: J4H86_11710.
- Guanine => GMP. GMP + Diphosphate <=> Guanine + 5-Phospho-alpha-D-ribose 1-diphosphate (R01229, EC 2.4.2.8). Catalysed by hypoxanthine phosphoribosyltransferase: hpt.
- dGTP => dGMP. dGTP + H2O <=> dGMP + Diphosphate (R01855, EC 3.6.1.-). Catalysed by XTP/dITP diphosphohydrolase: rdgB (J4H86_11090).
- dGMP <=> Deoxyguanosine. dGMP + H2O <=> Deoxyguanosine + Orthophosphate (R01968, EC 3.1.3.5). Catalysed by 5'-nucleotidase: J4H86_00420.
- dGMP <=> dGDP. ATP + dGMP <=> ADP + dGDP (R02090, EC 2.7.4.8). Catalysed by guanylate kinase: gmk.
- N6-Succino-2-amino-2'-deoxyadenylate => dZMP. N6-Succino-2-amino-2'-deoxyadenylate <=> dZMP + Fumarate (R12851, EC 4.3.2.2). Catalysed by adenylosuccinate lyase: J4H86_26385.
- dZMP => dZDP. dZMP + ATP <=> dZDP + ADP (R12852, EC 2.7.4.8). Catalysed by guanylate kinase: gmk.
- dZDP => dZTP. dZDP + ATP <=> dZTP + ADP (R12853, EC 2.7.4.6). Catalysed by nucleoside-diphosphate kinase: ndk.
- Deoxyguanosine <=> Guanine. Deoxyguanosine + Orthophosphate <=> Guanine + 2-Deoxy-D-ribose 1-phosphate (R01969, EC 2.4.2.1). Catalysed by purine-nucleoside phosphorylase: J4H86_08390, J4H86_20255.
- dGTP => Deoxyguanosine. dGTP + H2O <=> Deoxyguanosine + Triphosphate (R01856, EC 3.1.5.1). Catalysed by dGTPase: J4H86_07570.
- GTP => Guanosine 3'-diphosphate 5'-triphosphate. ATP + GTP <=> AMP + Guanosine 3'-diphosphate 5'-triphosphate (R00429, EC 2.7.6.5). Catalysed by GTP diphosphokinase / guanosine-3',5'-bis(diphosphate) 3'-diphosphatase: J4H86_25615.
- Guanosine 3'-diphosphate 5'-triphosphate <=> Guanosine 3',5'-bis(diphosphate). Guanosine 3'-diphosphate 5'-triphosphate + H2O <=> Guanosine 3',5'-bis(diphosphate) + Orthophosphate (R03409, EC 3.6.1.11, 3.6.1.40). Catalysed by exopolyphosphatase / guanosine-5'-triphosphate,3'-diphosphate pyrophosphatase: J4H86_21830.
- Guanosine 3',5'-bis(diphosphate) <=> GDP. Guanosine 3',5'-bis(diphosphate) + H2O <=> GDP + Diphosphate (R00336, EC 3.1.7.2). Catalysed by GTP diphosphokinase / guanosine-3',5'-bis(diphosphate) 3'-diphosphatase: J4H86_25615.
- GTP => 3',5'-Cyclic GMP. GTP <=> 3',5'-Cyclic GMP + Diphosphate (R00434, EC 4.6.1.1). Catalysed by adenylate cyclase: J4H86_20300.
- IDP <=> ITP. ATP + IDP <=> ADP + ITP (R00722, EC 2.7.4.6). Catalysed by nucleoside-diphosphate kinase: ndk.
- ITP => IMP. ITP + H2O <=> IMP + Diphosphate (R00720, EC 3.6.1.66). Catalysed by XTP/dITP diphosphohydrolase: rdgB.
- XTP => Xanthosine 5'-phosphate. XTP + H2O <=> Xanthosine 5'-phosphate + Diphosphate (R02720, EC 3.6.1.66). Catalysed by XTP/dITP diphosphohydrolase: rdgB.
- dIDP <=> dITP. ATP + dIDP <=> ADP + dITP (R03530, EC 2.7.4.6). Catalysed by nucleoside-diphosphate kinase: ndk.
- dITP => 2'-Deoxyinosine 5'-phosphate. dITP + H2O <=> 2'-Deoxyinosine 5'-phosphate + Diphosphate (R03531, EC 3.6.1.66). Catalysed by XTP/dITP diphosphohydrolase: rdgB.
- Sulfate => Adenylyl sulfate. ATP + Sulfate <=> Diphosphate + Adenylyl sulfate (R00529, EC 2.7.7.4). Catalysed by sulfate adenylyltransferase subunit 1: J4H86_21775; sulfate adenylyltransferase subunit 2: cysD (J4H86_21770); sulfate adenylyltransferase: cysC (J4H86_21790).
- Adenylyl sulfate => P1,P4-Bis(5'-adenosyl)tetraphosphate. Adenylyl sulfate + ATP <=> Sulfate + P1,P4-Bis(5'-adenosyl)tetraphosphate (R01618, EC 2.7.7.53). Catalysed by ATP adenylyltransferase: J4H86_25560.

This pathway is Purine metabolism - Spiractinospora alimapuensis.
KEGG pathway saiu00230
Class: Metabolism > Nucleotide metabolism

## Modules complete in this genome
- De novo purine biosynthesis, PRPP + glutamine => IMP (M00048)
- Adenine ribonucleotide biosynthesis, IMP => ADP,ATP (M00049)
- Guanine ribonucleotide biosynthesis, IMP => GDP,GTP (M00050)
- Deoxyribonucleotide biosynthesis, ADP/GDP/CDP/UDP => dATP/dGTP/dCTP/dUTP (M00053)
- PRPP biosynthesis, ribose-5P => PRPP (M00005)
- Purine degradation, xanthine => urea (M00546)
- Adenine ribonucleotide degradation, AMP => Urate (M00958)
